Organism: Tribolium castaneum. Proteins placed by automatic annotation (unreviewed entries).

Sub-pathway: D-ribose 5-phosphate from D-ribulose 5-phosphate (non-oxidative stage)
Step 1 of 1: ribose-5-phosphate isomerase (EC 5.3.1.6). Genes: AUGUSTUS-3.0.2_07198 (TcasGA2_TC007198, D2A0V2)
  aldehydo-D-ribose 5-phosphate = D-ribulose 5-phosphate [RHEA:14657]

Sub-pathway: D-glyceraldehyde 3-phosphate and beta-D-fructose 6-phosphate from D-ribose 5-phosphate and D-xylulose 5-phosphate (non-oxidative stage)
Step 2 of 3: transaldolase (EC 2.2.1.2). Genes: AUGUSTUS-3.0.2_00616 (TcasGA2_TC000616, D6W9B0)
  D-sedoheptulose 7-phosphate + D-glyceraldehyde 3-phosphate = D-erythrose 4-phosphate + beta-D-fructose 6-phosphate [RHEA:17053]

Sub-pathway: D-ribulose 5-phosphate from D-glucose 6-phosphate (oxidative stage)
Step 1 of 3: glucose-6-phosphate dehydrogenase (NADP(+)) (EC 1.1.1.49); glucose-6-phosphate dehydrogenase [NAD(P)(+)] (EC 1.1.1.363). Genes: AUGUSTUS-3.0.2_13648 (TcasGA2_TC013648, D6WKK9)
  D-glucose 6-phosphate + NADP(+) = 6-phospho-D-glucono-1,5-lactone + NADPH + H(+) [RHEA:15841]
Step 2 of 3: 6-phosphogluconolactonase (EC 3.1.1.31). Genes: AUGUSTUS-3.0.2_05667 (TcasGA2_TC005667, D6WWZ6)
  6-phospho-D-glucono-1,5-lactone + H2O = 6-phospho-D-gluconate + H(+) [RHEA:12556]
Step 3 of 3: phosphogluconate dehydrogenase (NADP(+)-dependent, decarboxylating) (EC 1.1.1.44). Genes: AUGUSTUS-3.0.2_10448 (TcasGA2_TC010448, D6WKP5)
  6-phospho-D-gluconate + NADP(+) = D-ribulose 5-phosphate + CO2 + NADPH [RHEA:10116]

Pathway: pentose phosphate pathway (carbohydrate degradation) in Tribolium castaneum.
